# Chromatin organisation > nucleosome remodeling > SWI/SNF chromatin remodeling complexes > plant-specific components

Organism: Physcomitrium patens
Source: MapMan bin assignment (PLAZA 5.0)

Chromatin organisation > nucleosome remodeling > SWI/SNF chromatin remodeling complexes > plant-specific components > component LFR (2):
- Pp3c9_410
- LOC112292527 (armadillo repeat-containing protein LFR)

Chromatin organisation > nucleosome remodeling > SWI/SNF chromatin remodeling complexes > plant-specific components > component G2481-1 (4):
- LOC112273022 (uncharacterized LOC112273022)
- LOC112275626 (uncharacterized LOC112275626)
- Pp3c20_13300
- Pp3c20_13303

Chromatin organisation > nucleosome remodeling > SWI/SNF chromatin remodeling complexes > plant-specific components > component DSSP-related (2):
LOC112292059, Pp3c9_21970

Chromatin organisation > nucleosome remodeling > SWI/SNF chromatin remodeling complexes > plant-specific components > component LUH (6):
Pp3c1_3700, Pp3c1_3750, Pp3c1_3760, Pp3c1_3770, Pp3c2_31650, Pp3c2_31700

Identifier: 12.4.1.3
Parent bin: Chromatin organisation > nucleosome remodeling > SWI/SNF chromatin remodeling complexes
Child terms with annotated genes: Chromatin organisation > nucleosome remodeling > SWI/SNF chromatin remodeling complexes > plant-specific components > component LFR (2); Chromatin organisation > nucleosome remodeling > SWI/SNF chromatin remodeling complexes > plant-specific components > component G2481-1 (4); Chromatin organisation > nucleosome remodeling > SWI/SNF chromatin remodeling complexes > plant-specific components > component DSSP-related (2); Chromatin organisation > nucleosome remodeling > SWI/SNF chromatin remodeling complexes > plant-specific components > component LUH (6)
